Thyroid hormone biosynthesis in Tachuris rubrigastra

Class: Hormone biosynthesis. Proteins placed by automatic annotation (unreviewed entries).

Member: NAD(P)H oxidase (H2O2-forming) (EC 1.6.3.1). Genes: Duox2 (TACRUB_R02853, A0A7K4WFU1)
  NADPH + O2 + H(+) = H2O2 + NADP(+) [RHEA:11260]
  NADH + O2 + H(+) = H2O2 + NAD(+) [RHEA:11264]
